Pathway: C5-Branched dibasic acid metabolism - Candidatus Nitrospira inopinata
KEGG pathway nio00660
Organism: Candidatus Nitrospira inopinata (Prokaryotes > Bacteria > Nitrospirota > Nitrospira)
Derived from the reference map by orthology, which does not show that the pathway is active here.
Class: Metabolism > Carbohydrate metabolism

[Isoleucine biosynthesis, pyruvate => 2-oxobutanoate (module M00535, partly present)]
(1) Pyruvate => (R)-2-Methylmalate. Reaction R07399. No gene is listed for this step.
(2) (R)-2-Methylmalate <=> 2-Methylmaleate. (R)-2-Methylmalate <=> 2-Methylmaleate + H2O (R03896, EC 4.2.1.35). Catalysed by 3-isopropylmalate/(R)-2-methylmalate dehydratase large subunit: leuC (NITINOP_0800); 3-isopropylmalate/(R)-2-methylmalate dehydratase small subunit: leuD (NITINOP_0801).
(3) 2-Methylmaleate <=> D-erythro-3-Methylmalate. 2-Methylmaleate + H2O <=> D-erythro-3-Methylmalate (R03898, EC 4.2.1.35). Catalysed by 3-isopropylmalate/(R)-2-methylmalate dehydratase large subunit: leuC; 3-isopropylmalate/(R)-2-methylmalate dehydratase small subunit: leuD.
(4) D-erythro-3-Methylmalate <=> 2-Oxobutanoate. 2-Oxobutanoate + CO2 + NADH + H+ <=> D-erythro-3-Methylmalate + NAD+ (R00994, EC 1.1.1.85). Catalysed by 3-isopropylmalate dehydrogenase: leuB (NITINOP_0098).

[Further reactions]
Pyruvate => (S)-2-Acetolactate. (S)-2-Acetolactate + CO2 <=> 2 Pyruvate (R00226, EC 2.2.1.6). Catalysed by acetolactate synthase I/II/III large subunit: ilvI (NITINOP_0105); acetolactate synthase I/III small subunit: ilvH (NITINOP_0104).
Itaconate <=> Itaconyl-CoA. ATP + Itaconate + CoA <=> ADP + Orthophosphate + Itaconyl-CoA (R02404, EC 6.2.1.5). Catalysed by succinyl-CoA synthetase alpha subunit: sucD (NITINOP_0221); succinyl-CoA synthetase beta subunit: sucC (NITINOP_0222).
